EMBL GEMs Rubellimicrobium thermophilum DSM 16684: Membrane Lipid Metabolism
Organism: Rubellimicrobium thermophilum DSM 16684
39 reactions and 13 genes.
The model file names no subsystems; reactions are grouped by the subsystem or pathway that their identifiers have in BiGG, VMH, KEGG or MetaCyc, so a group may be only a fragment of its pathway.

reaction | equation | compartment | EC | gene rule | PMID
ACACT5r: Acetyl-CoA C-acyltransferase (decanoyl-CoA) (r) | 3-Oxododecanoyl-CoA + CoA => Acetyl-CoA + Decanoyl-CoA (n-C10:0CoA) | cytosol | 2.3.1.9 | WP_021096593.1 | -
ACACT1r: Acetyl-CoA C-acetyltransferase | 2 Acetyl-CoA <=> Acetoacetyl-CoA + CoA | cytosol | 2.3.1.9 | WP_021096593.1 or WP_021098996.1 | -
HACD1: 3-hydroxyacyl-CoA dehydrogenase (acetoacetyl-CoA) | Acetoacetyl-CoA + H+ + NADH <=> (S)-3-Hydroxybutanoyl-CoA + NAD+ | cytosol | 1.1.1.35 | WP_021098502.1 or WP_021098975.1 | -
KAT1: 3-ketoacyl-CoA thiolase | Acetoacetyl-CoA + CoA => 2 Acetyl-CoA | cytosol | 2.3.1.9 | WP_021097928.1 | -
ACACT2r: Acetyl-CoA C-acyltransferase (butanoyl-CoA) (r) | Acetyl-CoA + Butanoyl-CoA <=> 3-Oxohexanoyl-CoA + CoA | cytosol | 2.3.1.9 | WP_021096593.1 | -
HACD2: 3-hydroxyacyl-CoA dehydrogenase (3-oxohexanoyl-CoA) | 3-Oxohexanoyl-CoA + H+ + NADH <=> (S)-3-Hydroxyhexanoyl-CoA + NAD+ | cytosol | 1.1.1.35 | WP_021098502.1 or WP_021098975.1 | -
ACACT3r: Acetyl-CoA C-acyltransferase (hexanoyl-CoA) (r) | Acetyl-CoA + Hexanoyl-CoA (n-C6:0CoA) <=> 3-Oxooctanoyl-CoA + CoA | cytosol | 2.3.1.9 | WP_021096593.1 | -
HACD3: 3-hydroxyacyl-CoA dehydrogenase (3-oxooctanoyl-CoA) | 3-Oxooctanoyl-CoA + H+ + NADH <=> (S)-3-Hydroxyoctanoyl-CoA + NAD+ | cytosol | 1.1.1.35 | WP_021098502.1 or WP_021098975.1 | -
ECOAH3: 3-hydroxyacyl-CoA dehydratase (3-hydroxyoctanoyl-CoA) | (S)-3-Hydroxyoctanoyl-CoA <=> H2O + Trans-Oct-2-enoyl-CoA | cytosol | 4.2.1.74 | - | -
ACOAD3f: Acyl-CoA dehydrogenase (octanoyl-CoA) | FAD + Octanoyl-CoA (n-C8:0CoA) <=> FADH2 + Trans-Oct-2-enoyl-CoA | cytosol | 1.3.99.3 | WP_021098863.1 or WP_021098974.1 | -
ACACT4r: Acetyl-CoA C-acyltransferase (octanoyl-CoA) (r) | Acetyl-CoA + Octanoyl-CoA (n-C8:0CoA) <=> 3-Oxodecanoyl-CoA + CoA | cytosol | 2.3.1.9 | WP_021096593.1 | -
HACD4: 3-hydroxyacyl-CoA dehydrogenase (3-oxodecanoyl-CoA) | 3-Oxodecanoyl-CoA + H+ + NADH <=> (S)-3-Hydroxydecanoyl-CoA + NAD+ | cytosol | 1.1.1.35 | WP_021098502.1 or WP_021098975.1 | -
ACACT6r: Acetyl-CoA C-acyltransferase (dodecanoyl-CoA) (r) | Acetyl-CoA + Dodecanoyl-CoA (n-C12:0CoA) <=> 3-Oxotetradecanoyl-CoA + CoA | cytosol | 2.3.1.9 | WP_021096593.1 | -
HACD6: 3-hydroxyacyl-CoA dehydrogenase (3-oxotetradecanoyl-CoA) | 3-Oxotetradecanoyl-CoA + H+ + NADH <=> (S)-3-Hydroxytetradecanoyl-CoA + NAD+ | cytosol | 1.1.1.35 | WP_021098502.1 or WP_021098975.1 | -
ECOAH6: 3-hydroxyacyl-CoA dehydratase (3-hydroxytetradecanoyl-CoA) | (S)-3-Hydroxytetradecanoyl-CoA <=> H2O + Trans-Tetradec-2-enoyl-CoA | cytosol | 4.2.1.74 | - | -
ACOAD6f: Acyl-CoA dehydrogenase (tetradecanoyl-CoA) | FAD + Tetradecanoyl-CoA (n-C14:0CoA) <=> FADH2 + Trans-Tetradec-2-enoyl-CoA | cytosol | 1.3.99.3 | WP_021098863.1 or WP_021098974.1 | -
CTECOAI6: 3-cis-2-trans-enoyl-CoA isomerase | Tetradecenoyl-CoA (n-C14:1CoA) <=> Trans-Tetradec-2-enoyl-CoA | cytosol | 5.3.3.8 | - | -
ACACT7r: Acetyl-CoA C-acyltransferase (tetradecanoyl-CoA) (r) | Acetyl-CoA + Tetradecanoyl-CoA (n-C14:0CoA) <=> 3-Oxohexadecanoyl-CoA + CoA | cytosol | 2.3.1.9 | WP_021096593.1 | -
HACD7: 3-hydroxyacyl-CoA dehydrogenase (3-oxohexadecanoyl-CoA) | 3-Oxohexadecanoyl-CoA + H+ + NADH <=> (S)-3-Hydroxyhexadecanoyl-CoA + NAD+ | cytosol | 1.1.1.35 | WP_021098502.1 or WP_021098975.1 | -
ECOAH7: 3-hydroxyacyl-CoA dehydratase (3-hydroxyhexadecanoyl-CoA) | (S)-3-Hydroxyhexadecanoyl-CoA <=> H2O + Trans-Hexadec-2-enoyl-CoA | cytosol | 4.2.1.74 | - | -
ACOAD7f: Acyl-CoA dehydrogenase (hexadecanoyl-CoA) | FAD + Palmitoyl-CoA (n-C16:0CoA) <=> FADH2 + Trans-Hexadec-2-enoyl-CoA | cytosol | 1.3.99.3 | WP_021098863.1 or WP_021098974.1 | -
ACACT8r: Acetyl-CoA acyltransferase (hexadecanoyl-CoA), (r) | 3-Oxooctadecanoyl-CoA + CoA <=> Acetyl-CoA + Palmitoyl-CoA (n-C16:0CoA) | cytosol | - | WP_021096593.1 | -
ACCOAC: Acetyl-CoA carboxylase | Acetyl-CoA + ATP + Bicarbonate => ADP + H+ + Malonyl-CoA + Phosphate | cytosol | 6.4.1.2 | - | -
MCOATA: Malonyl-CoA-ACP transacylase | Acyl carrier protein + Malonyl-CoA <=> CoA + Malonyl-[acyl-carrier protein] | cytosol | 2.3.1.86 | WP_021096741.1 or (WP_021096741.1 and WP_021096744.1) | -
KAS14: Beta-ketoacyl-ACP synthase | Acetyl-ACP + H+ + Malonyl-[acyl-carrier protein] => Acyl carrier protein + Acetoacetyl-ACP + CO2 | cytosol | 2.3.1.86 | WP_021096747.1 | -
ACOATA: Acetyl-CoA ACP transacylase | Acyl carrier protein + Acetyl-CoA <=> Acetyl-ACP + CoA | cytosol | 2.3.1.86 | WP_021096747.1 | -
KAS15: Beta-ketoacyl-ACP synthase (2) | Acetyl-CoA + H+ + Malonyl-[acyl-carrier protein] => Acetoacetyl-ACP + CO2 + CoA | cytosol | 2.3.1.180 | WP_021096747.1 | -
KAS16: 3-hydroxy-myristoyl-ACP synthesis | Dodecanoyl-ACP (n-C12:0ACP) + 2 H+ + Malonyl-[acyl-carrier protein] + NADPH => (R)-3-Hydroxytetradecanoyl-[acyl-carrier protein] + Acyl carrier protein + CO2 + NADP+ | cytosol | - | WP_021096742.1 and WP_021096747.1 | -
MACPD: Malonyl-ACP decarboxylase | H+ + Malonyl-[acyl-carrier protein] => Acetyl-ACP + CO2 | cytosol | 4.1.1.87 | WP_021096747.1 or WP_084464997.1 | -
ACOAD4f: Acyl-CoA dehydrogenase (decanoyl-CoA) | Decanoyl-CoA (n-C10:0CoA) + FAD <=> Trans-Dec-2-enoyl-CoA + FADH2 | cytosol | 1.3.99.3 | WP_021098863.1 or WP_021098974.1 | -
ACOAD1f: Acyl-CoA dehydrogenase (butanoyl-CoA) | Butanoyl-CoA + FAD <=> Crotonoyl-CoA + FADH2 | cytosol | 1.3.99.3 | WP_021098863.1 or WP_021098974.1 or WP_021098988.1 | -
ACOAD2f: Acyl-CoA dehydrogenase (hexanoyl-CoA) | FAD + Hexanoyl-CoA (n-C6:0CoA) <=> FADH2 + Trans-Hex-2-enoyl-CoA | cytosol | 1.3.99.3 | WP_021098863.1 or WP_021098974.1 or WP_021098988.1 | -
ACOAD5f: Acyl-CoA dehydrogenase (dodecanoyl-CoA) | Dodecanoyl-CoA (n-C12:0CoA) + FAD => Trans-Dodec-2-enoyl-CoA + FADH2 | cytosol | 1.3.99.3 | WP_021098863.1 or WP_021098974.1 | -
ECOAH5: 3-hydroxyacyl-CoA dehydratase (3-hydroxydodecanoyl-CoA) | (S)-3-Hydroxydodecanoyl-CoA <=> Trans-Dodec-2-enoyl-CoA + H2O | cytosol | 4.2.1.74 | - | -
ACOAD8f: Acyl-CoA dehydrogenase (octadecanoyl-CoA) | FAD + Stearoyl-CoA (n-C18:0CoA) <=> FADH2 + Trans-Octadec-2-enoyl-CoA | cytosol | - | WP_021098863.1 or WP_021098974.1 | -
ECOAH8: 3-hydroxyacyl-CoA dehydratase (3-hydroxyoctadecanoyl-CoA) | (S)-3-Hydroxyoctadecanoyl-CoA <=> H2O + Trans-Octadec-2-enoyl-CoA | cytosol | 4.2.1.134 | - | -
HACD5: 3-hydroxyacyl-CoA dehydrogenase (3-oxododecanoyl-CoA) | 3-Oxododecanoyl-CoA + H+ + NADH <=> (S)-3-Hydroxydodecanoyl-CoA + NAD+ | cytosol | 1.1.1.35 | WP_021098502.1 or WP_021098975.1 | -
HACD8: 3-hydroxyacyl-CoA dehydrogenase (3-oxooctadecanoyl-CoA), peroxisomal | 3-Oxooctadecanoyl-CoA + H+ + NADH <=> (S)-3-Hydroxyoctadecanoyl-CoA + NAD+ | cytosol | 1.1.1.35 | WP_021098502.1 or WP_021098975.1 | -
HACD8i: 3-hydroxyacyl-CoA dehydrogenase (3-oxooctadecanoyl-CoA) | (S)-3-Hydroxyoctadecanoyl-CoA + NAD+ => 3-Oxooctadecanoyl-CoA + H+ + NADH | cytosol | 1.1.1.35 | - | -